AGORA2 Lactobacillus vaccinostercus DSM 20634: genome-scale metabolic model of Lactobacillus vaccinostercus DSM 20634 (version 2.01)
AGORA2 reconstructs the metabolism of human-associated microbes: drafts from KBase/ModelSEED refined with the DEMETER pipeline (Heinken et al. 2023, PMID 36658342).

The model has 1129 reactions, 1019 metabolites and 648 genes. Metabolites by compartment: cytoplasm 876, extracellular 143.
Reactions are grouped by the subsystem they have in other AGORA2 strains.

Subsystems (reactions, genes):
- Transport, extracellular: 154, 85
- Glycerophospholipid metabolism: 154, 21
- Exchange/demand reaction: 154, 113
- Fatty acid synthesis: 102, 8
- Cell wall biosynthesis: 63, 24
- Nucleotide interconversion: 50, 33
- Glycolysis/gluconeogenesis: 25, 30
- Pyrimidine synthesis: 23, 19
- Valine, leucine, and isoleucine metabolism: 22, 14
- Pentose phosphate pathway: 22, 27
- Folate metabolism: 21, 12
- Peptide metabolism: 18, 3
- Methionine and cysteine metabolism: 17, 15
- Arginine and proline metabolism: 16, 19
- Glycine, serine, alanine, and threonine metabolism: 15, 16
- Pyruvate metabolism: 13, 22
- Citric acid cycle: 13, 8
- Ubiquinone and other terpenoid-quinone biosynthesis: 13, 1
- Aminosugar metabolism: 12, 12
- Purine synthesis: 11, 14
- Histidine metabolism: 11, 10
- NAD metabolism: 11, 11
- Terpenoid backbone biosynthesis: 10, 2
- Purine catabolism: 9, 11
- Pentose and glucuronate interconversions: 9, 14
- Butanoate metabolism: 8, 7
- CoA synthesis: 8, 11
- Tryptophan metabolism: 8, 8
- Phenylalanine metabolism: 8, 8
- Glyoxylate and dicarboxylate metabolism: 8, 3
- Vitamin B6 metabolism: 7, 7
- Alanine and aspartate metabolism: 7, 14
- Starch and sucrose metabolism: 7, 11
- Vitamin B2 metabolism: 7, 10
- Thiamine metabolism: 7, 7
- Vitamin B12 metabolism: 6, 0
- Pyrimidine catabolism: 6, 4
- Urea cycle: 5, 4
- Squalene and cholesterol synthesis: 5, 5
- Fructose and mannose metabolism: 5, 6
- Galactose metabolism: 5, 10
- Propanoate metabolism: 4, 4
- Nucleotide salvage pathway: 4, 4
- Lysine metabolism: 4, 3
- Glutamate metabolism: 4, 6
- Glutathione metabolism: 3, 5
- Cholesterol metabolism: 3, 2
- Plant polysaccharide degradation: 3, 1
- Inositol phosphate metabolism: 3, 1
- Unassigned: 3, 2
- Benzoate degradation: 2, 2
- Fatty acid oxidation: 2, 4
- Methane metabolism: 1, 1
- Phosphonate and phosphinate metabolism: 1, 1
- Respiration: 1, 6
- Biotin metabolism: 1, 5
- Aminobenzoate degradation: 1, 1
- tRNA Charging: 1, 1
- Tetrahydrobiopterin metabolism: 1, 1
- Miscellaneous: 1, 0
- Biosynthesis of siderophore group nonribosomal peptides: 1, 1
- Oxidative phosphorylation: 1, 1
- Lipoate metabolism: 1, 1
- Naphthalene degradation: 1, 1
- Lipopolysaccharide biosynthesis: 1, 1
- Nucleotide sugar metabolism: 1, 1
- ROS detoxification: 1, 3
- Others: 1, 1
- Sulfur metabolism: 1, 2
- Tyrosine metabolism: 1, 9
- Reactions with no subsystem: 1, 0